Organism: Irena cyanogastra. Proteins placed by automatic annotation (unreviewed entries).

Sub-pathway: 5-amino-1-(5-phospho-D-ribosyl)imidazole from N(2)-formyl-N(1)-(5-phospho-D-ribosyl)glycinamide
Step 2 of 2: phosphoribosylformylglycinamidine cyclo-ligase (EC 6.3.3.1); phosphoribosylamine--glycine ligase (EC 6.3.4.13); phosphoribosylglycinamide formyltransferase 1 (EC 2.1.2.2). Genes: Gart_1 (IRECYA_R13403, A0A7K9R4W2), Gart_0 (IRECYA_R05683, A0A7K9R4Y5)
  2-formamido-N(1)-(5-O-phospho-beta-D-ribosyl)acetamidine + ATP = 5-amino-1-(5-phospho-beta-D-ribosyl)imidazole + ADP + phosphate + H(+) [RHEA:23032]
  5-phospho-beta-D-ribosylamine + glycine + ATP = N(1)-(5-phospho-beta-D-ribosyl)glycinamide + ADP + phosphate + H(+) [RHEA:17453]
  N(1)-(5-phospho-beta-D-ribosyl)glycinamide + (6R)-10-formyltetrahydrofolate = N(2)-formyl-N(1)-(5-phospho-beta-D-ribosyl)glycinamide + (6S)-5,6,7,8-tetrahydrofolate + H(+) [RHEA:15053]

Sub-pathway: 5-amino-1-(5-phospho-D-ribosyl)imidazole-4-carboxamide from 5-amino-1-(5-phospho-D-ribosyl)imidazole-4-carboxylate
Step 2 of 2: adenylosuccinate lyase (EC 4.3.2.2). Genes: Adsl (IRECYA_R04550, A0A7K9QZ13)
  (2S)-2-[5-amino-1-(5-phospho-beta-D-ribosyl)imidazole-4-carboxamido]succinate = 5-amino-1-(5-phospho-beta-D-ribosyl)imidazole-4-carboxamide + fumarate [RHEA:23920]
  N(6)-(1,2-dicarboxyethyl)-AMP = fumarate + AMP [RHEA:16853]

Sub-pathway: IMP from 5-formamido-1-(5-phospho-D-ribosyl)imidazole-4-carboxamide
Step 1 of 1: IMP cyclohydrolase (EC 3.5.4.10); phosphoribosylaminoimidazolecarboxamide formyltransferase (EC 2.1.2.3). Genes: Atic (IRECYA_R01002, A0A7K9QM63)
  IMP + H2O = 5-formamido-1-(5-phospho-D-ribosyl)imidazole-4-carboxamide [RHEA:18445]
  (6R)-10-formyltetrahydrofolate + 5-amino-1-(5-phospho-beta-D-ribosyl)imidazole-4-carboxamide = 5-formamido-1-(5-phospho-D-ribosyl)imidazole-4-carboxamide + (6S)-5,6,7,8-tetrahydrofolate [RHEA:22192]
  10-formyldihydrofolate + 5-amino-1-(5-phospho-beta-D-ribosyl)imidazole-4-carboxamide = 5-formamido-1-(5-phospho-D-ribosyl)imidazole-4-carboxamide + 7,8-dihydrofolate [RHEA:59144]

Not placed at a step:
Other members. Genes: Airc (IRECYA_R01117, A0A7K9Q9E9)

Pathway: IMP biosynthesis via de novo pathway (purine metabolism) in Irena cyanogastra.
